# Protein export - Pelagibacterium flavum
KEGG pathway pem03060
Organism: Pelagibacterium flavum (Prokaryotes > Bacteria > Alphaproteobacteria > Pelagibacterium)
Projected from a reference pathway through KEGG orthologs, so not all of it need apply to this organism.
Class: Genetic Information Processing > Folding, sorting and degradation

## Genes
secY (OF122_09425): preprotein translocase subunit SecY [K03076]
secE (OF122_09255): preprotein translocase subunit SecE [K03073]
secG (OF122_10860): preprotein translocase subunit SecG [K03075]
secD (OF122_10385): protein translocase subunit SecD [K12257]
yajC (OF122_10380): preprotein translocase subunit YajC [K03210]
yidC (OF122_17445): membrane protein insertase YidC [K03217]
secA (OF122_03325): preprotein translocase subunit SecA [K03070; EC 7.4.2.8]
secB (OF122_00560): protein-export chaperone SecB [K03071]
ffh (OF122_00790): signal recognition particle protein [K03106; EC 3.6.5.4]
ffs (OF122_17570): signal recognition particle sRNA small type [K01983]
ftsY (OF122_00770): signal recognition particle-docking protein FtsY [K03110]
tatA (OF122_10335): twin-arginine translocase TatA/TatE family subunit [K03116]
tatC (OF122_10345): twin-arginine translocase subunit TatC [K03118]
lepB (OF122_11915): signal peptidase I [K03100; EC 3.4.21.89]
lspA (OF122_07165): signal peptidase II [K03101; EC 3.4.23.36]
lspA (OF122_16045): signal peptidase II [K03101; EC 3.4.23.36]
